Set: KEGG_ISOLEUCYL-TRNA_SYNTHETASE
Species: Populus trichocarpa
Database: PlantGSEA
Description: isoleucyl-tRNA synthetase

Genes (3):
Potri.017G033200 Potri.007G126500 Potri.010G014500
